Gut microbiome atlas model msp_0781: beta-Alanine metabolism
Organism: unclassified Christensenellaceae-Catabacteriaceae (metagenomic species pangenome msp_0781)
3 reactions.
The model file names no subsystems; reactions are grouped by the subsystem or pathway that their identifiers have in BiGG, VMH, KEGG or MetaCyc, so a group may be only a fragment of its pathway.

1. 3-Oxopropanoate:NAD+ oxidoreductase (decarboxylating, (rxn00501), EC 1.2.1.18, 1.2.1.27
   NAD + CoA + 3-Oxopropanoate -> NADH + CO2 + Acetyl-CoA  (cytosol)

2. 3-Oxopropanoate:NADP+ oxidoreductase (decarboxylating, (rxn00502), EC 1.2.1.18
   NADP + CoA + 3-Oxopropanoate -> NADPH + CO2 + Acetyl-CoA  (cytosol)

3. beta-Aminopropion aldehyde:NAD+ oxidoreductase (rxn00653), EC 1.2.1.3
   H2O + NAD + 3-Aminopropanal -> NADH + 2 H+ + beta-Alanine  (cytosol)